# Cyanoamino acid metabolism - Limnobaculum zhutongyuii
KEGG pathway prag00460
Organism: Limnobaculum zhutongyuii (Prokaryotes > Bacteria > Enterobacteria > Limnobaculum)
The steps and any description are KEGG's general ones. This genome's genes are matched to them by orthology.
Class: Metabolism > Metabolism of other amino acids

Reactions
* L-Aspartate => L-Asparagine. ATP + L-Aspartate + Ammonia <=> AMP + Diphosphate + L-Asparagine (R00483, EC 6.3.1.1). Catalysed by aspartate--ammonia ligase: EKN56_20445.
* L-Asparagine => L-Aspartate. L-Asparagine + H2O <=> L-Aspartate + Ammonia (R00485, EC 3.5.1.1). Catalysed by L-asparaginase: EKN56_04885, EKN56_05075.
* 3-Cyano-L-alanine => gamma-Glutamyl-beta-cyanoalanine. 3-Cyano-L-alanine + L-Glutamate <=> gamma-Glutamyl-beta-cyanoalanine + H2O (R03970, EC 2.3.2.2). Catalysed by gamma-glutamyltranspeptidase / glutathione hydrolase: EKN56_20675.
* 3-Aminopropiononitrile => gamma-Glutamyl-beta-aminopropiononitrile. 3-Aminopropiononitrile + L-Glutamate <=> gamma-Glutamyl-beta-aminopropiononitrile + H2O (R03971, EC 2.3.2.2). Catalysed by gamma-glutamyltranspeptidase / glutathione hydrolase: EKN56_20675.
* Glycine <=> L-Serine. 5,10-Methylenetetrahydrofolate + Glycine + H2O <=> Tetrahydrofolate + L-Serine (R00945, EC 2.1.2.1). Catalysed by glycine hydroxymethyltransferase: EKN56_17720.
